[NiFe] hydrogenase maturation in Streptomyces monashensis

Class: Protein modification. Proteins placed by automatic annotation (unreviewed entries).

Member. Genes: BIV23_38270 (A0A1S2PH40), BIV23_25110 (A0A1S2Q7U8)
  C-terminal L-cysteinyl-[HypE protein] + carbamoyl phosphate + ATP + H2O = C-terminal S-carboxamide-L-cysteinyl-[HypE protein] + AMP + phosphate + diphosphate + H(+) [RHEA:55636]
